Glycolysis in Naumovozyma castellii
Subsystem of ecModel_batch (Yeast-Species-GEMs, ec_Naumovozyma_castellii_GEM), a genome-scale metabolic model of Naumovozyma castellii. It holds 90 reactions and 54 genes.

- 3-methyl-2-oxobutanoate + H+ → CO2 + isobutyraldehyde in the cytoplasm. 3-methyl-2-oxobutanoate decarboxylase (EC 4.1.1.-, 4.1.1.1, 4.1.1.43, 4.1.1.74), encoded by Naumovozyma_castellii@Seq_4084 or PDC6 [YGR087C] or PDC1 [YLR044C] or PDC5 [YLR134W].
- H+ + isobutyraldehyde + NADPH → isobutanol + NADP(+) in the cytoplasm. aldehyde dehydrogenase (isobutyl alcohol, NADP) (EC 1.1.1.2), encoded by NCAS0C03020 [G0VCT2_NAUCC] or ADH6 [YMR318C].
- acetaldehyde + H2O + NADP(+) → acetate + 2 H+ + NADPH in the cytoplasm. aldehyde dehydrogenase (acetaldehyde, NADP) (EC 1.2.1.4), encoded by ALD6 [YPL061W].
- acetate + ATP + CoA + 4.1708e-06 prot_G0VBT2 → acetyl-CoA + AMP + diphosphate in the cytoplasm. acetyl-CoA synthetase (No1), encoded by NCAS0B03240 [G0VBT2_NAUCC].
- H2O + indol-3-ylacetaldehyde + NADP(+) → 2 H+ + indole-3-acetate + NADPH in the cytoplasm. aldehyde dehydrogenase (indole-3-acetaldehyde, NADP) (EC 1.2.1.4), encoded by ALD6 [YPL061W].
- H+ + isobutyraldehyde + NADH + 8.0515e-06 prot_G0V924 → isobutanol + NAD in the cytoplasm. aldehyde dehydrogenase (isobutyl alcohol, NAD) (No1), encoded by SFA1 [G0V924_NAUCC].
- (S)-3-methyl-2-oxopentanoate + H+ → 2-methylbutanal + CO2 in the cytoplasm. 3-methyl-2-oxopentanoate decarboxylase (EC 4.1.1.-, 4.1.1.1, 4.1.1.43, 4.1.1.74), encoded by Naumovozyma_castellii@Seq_4084 or THI3 [G0VDV7_NAUCC] or PDC6 [YGR087C] or PDC1 [YLR044C] or PDC5 [YLR134W].
- 2-methylbutanal + H+ + NADPH → 2-methylbutanol + NADP(+) in the cytoplasm. aldehyde dehydrogenase (2-methylbutanol, NADP) (EC 1.1.1.-, 1.1.1.2), encoded by NCAS0C03020 [G0VCT2_NAUCC] or YPR1 [YDR368W] or ADH6 [YMR318C].
- 2-methylbutanal + H+ + NADH + 8.0515e-06 prot_G0V924 → 2-methylbutanol + NAD in the cytoplasm. aldehyde dehydrogenase (2-methylbutanol, NAD) (No1), encoded by SFA1 [G0V924_NAUCC].
- 4-methyl-2-oxopentanoate + H+ → 3-methylbutanal + CO2 in the cytoplasm. 4-methyl-2-oxopentanoate decarboxylase (EC 4.1.1.-), encoded by THI3 [G0VDV7_NAUCC].
- 3-methylbutanal + H+ + NADPH → isoamylol + NADP(+) in the cytoplasm. aldehyde dehydrogenase (isoamyl alcohol, NADP) (EC 1.1.1.2), encoded by NCAS0C03020 [G0VCT2_NAUCC] or ADH6 [YMR318C].
- 3-methylbutanal + H+ + NADH + 8.0515e-06 prot_G0V924 → isoamylol + NAD in the cytoplasm. aldehyde dehydrogenase (isoamyl alcohol, NAD) (No1), encoded by SFA1 [G0V924_NAUCC].
- acetate + ATP + CoA → acetyl-CoA + AMP + diphosphate in the nucleus. acetyl-CoA synthetase nuclear (EC 6.2.1.1), encoded by ACS2 [YLR153C].
- acetaldehyde + H+ + NADH → ethanol + NAD in the mitochondrion. mitochondrial alcohol dehydrogenase (EC 1.1.1.1), encoded by ADH3 [G0VK69_NAUCC].
- 2-methylbutanal + H+ + NADH → 2-methylbutanol + NAD in the mitochondrion. aldehyde dehydrogenase (2-methylbutanol, NAD) (EC 1.1.1.1), encoded by ADH3 [G0VK69_NAUCC].
- H+ + NADH + phenylacetaldehyde → 2-phenylethanol + NAD in the mitochondrion. aldehyde dehydrogenase (2-phenylethanol, NAD) (EC 1.1.1.1), encoded by ADH3 [G0VK69_NAUCC].
- H+ + NADPH + phenylacetaldehyde → 2-phenylethanol + NADP(+) in the cytoplasm. aldehyde dehydrogenase (2-phenylethanol, NADP) (EC 1.1.1.2), encoded by NCAS0C03020 [G0VCT2_NAUCC] or ADH6 [YMR318C].
- 3-aminopropanal + H2O + NAD → beta-alanine + 2 H+ + NADH in the cytoplasm. aldehyde dehydrogenase (3-aminopropanal, NAD) (EC 1.2.1.3), encoded by HFD1 [G0VGL4_NAUCC] or ALD3 [YMR169C] or ALD2 [G0VDN2_NAUCC].
- acetaldehyde + H2O + NAD → acetate + 2 H+ + NADH in the mitochondrion. aldehyde dehydrogenase (acetylaldehyde, NAD) (EC 1.2.1.5), encoded by ALD4 [YOR374W].
- acetate [mitochondrion] + ATP [mitochondrion] + CoA [mitochondrion] + 4.1708e-06 prot_G0VBT2 [cytoplasm] → acetyl-CoA [mitochondrion] + AMP [mitochondrion] + diphosphate [mitochondrion]. acetyl-CoA synthetase (No1), encoded by NCAS0B03240 [G0VBT2_NAUCC].
- acetaldehyde + H2O + NADP(+) → acetate + 2 H+ + NADPH in the mitochondrion. aldehyde dehydrogenase (acetylaldehyde, NADP) (EC 1.2.1.5), encoded by ALD5 [G0VCK2_NAUCC] or ALD4 [YOR374W].
- H2O + indol-3-ylacetaldehyde + NAD → 2 H+ + indole-3-acetate + NADH in the mitochondrion. aldehyde dehydrogenase (indole-3-acetaldehyde, NAD) (EC 1.2.1.5), encoded by ALD4 [YOR374W].
- H2O + indol-3-ylacetaldehyde + NADP(+) → 2 H+ + indole-3-acetate + NADPH in the mitochondrion. aldehyde dehydrogenase (indole-3-acetaldehyde, NADP) (EC 1.2.1.5), encoded by ALD5 [G0VCK2_NAUCC] or ALD4 [YOR374W].
- 3-methylbutanal + H+ + NADH → isoamylol + NAD in the mitochondrion. aldehyde dehydrogenase (isoamyl alcohol, NAD) (EC 1.1.1.1), encoded by ADH3 [G0VK69_NAUCC].
- H+ + isobutyraldehyde + NADH → isobutanol + NAD in the mitochondrion. aldehyde dehydrogenase (isobutyl alcohol, NAD) (EC 1.1.1.1), encoded by ADH3 [G0VK69_NAUCC].
- H2O + NAD + phenylacetaldehyde → 2 H+ + NADH + phenylacetic acid in the cytoplasm. aldehyde dehydrogenase (phenylacetaldehyde, NAD) (EC 1.2.1.3), encoded by ALD3 [YMR169C] or ALD2 [G0VDN2_NAUCC].
- H+ + indol-3-ylacetaldehyde + NADH → NAD + tryptophol in the mitochondrion. aldehyde dehydrogenase (tryptophol, NAD) (EC 1.1.1.1), encoded by ADH3 [G0VK69_NAUCC].
- 4-aminobutanal + H2O + NAD → gamma-aminobutyrate + 2 H+ + NADH in the mitochondrion. Aminobutyraldehyde dehydrogenase (EC 1.2.1.5), encoded by ALD4 [YOR374W].
- H+ + indole-3-pyruvate → CO2 + indol-3-ylacetaldehyde in the cytoplasm. indole-3-pyruvate decarboxylase (EC 4.1.1.-, 4.1.1.1, 4.1.1.43, 4.1.1.74), encoded by Naumovozyma_castellii@Seq_4084 or PDC6 [YGR087C] or PDC1 [YLR044C] or PDC5 [YLR134W].
- H+ + indol-3-ylacetaldehyde + NADH + 8.0515e-06 prot_G0V924 → NAD + tryptophol in the cytoplasm. aldehyde dehydrogenase (tryptophol, NAD) (No1), encoded by SFA1 [G0V924_NAUCC].
- ATP + oxaloacetate → ADP + CO2 + phosphoenolpyruvate in the cytoplasm. phosphoenolpyruvate carboxykinase (EC 4.1.1.49), encoded by PCK1 [G0V5Y5_NAUCC].
- H2O + phosphoenolpyruvate → 2-phospho-D-glyceric acid in the cytoplasm. enolase (reversible) (EC 4.2.1.11), encoded by NCAS0C05630 [G0VDJ1_NAUCC] or ENO1 [YGR254W] or ENO2 [YHR174W] or ERR3 [YMR323W] or ERR1 [YOR393W].
- 2-phospho-D-glyceric acid → H2O + phosphoenolpyruvate in the cytoplasm. enolase (EC 4.2.1.11), encoded by NCAS0C05630 [G0VDJ1_NAUCC] or ENO1 [YGR254W] or ENO2 [YHR174W] or ERR3 [YMR323W] or ERR1 [YOR393W].
- ADP + H+ + phosphoenolpyruvate + 1.1973e-06 prot_Q875Z9 → ATP + pyruvate in the cytoplasm. pyruvate kinase (No1), encoded by PYK2 [KPYK_NAUCC].
- H+ + pyruvate → acetaldehyde + CO2 in the cytoplasm. pyruvate decarboxylase (EC 4.1.1.-, 4.1.1.1, 4.1.1.43, 4.1.1.74), encoded by Naumovozyma_castellii@Seq_4084 or PDC6 [YGR087C] or PDC1 [YLR044C] or PDC5 [YLR134W].
- 2 acetaldehyde → (R)-acetoin in the cytoplasm. acetaldehyde condensation (EC 4.1.1.-, 4.1.1.1, 4.1.1.43, 4.1.1.74), encoded by Naumovozyma_castellii@Seq_4084 or PDC6 [YGR087C] or PDC1 [YLR044C] or PDC5 [YLR134W].
- acetaldehyde + H+ + pyruvate → (R)-acetoin + CO2 in the cytoplasm. pyruvate decarboxylase (acetoin-forming) (EC 4.1.1.-, 4.1.1.1, 4.1.1.43, 4.1.1.74), encoded by Naumovozyma_castellii@Seq_4084 or PDC6 [YGR087C] or PDC1 [YLR044C] or PDC5 [YLR134W].
- acetaldehyde + H+ + NADH → ethanol + NAD in the cytoplasm. alcohol dehydrogenase, (acetaldehyde to ethanol) (EC 1.1.1.1), encoded by ADH5 [YBR145W] or ADH1 [YOL086C].
- ethanol + NAD → acetaldehyde + H+ + NADH in the cytoplasm. alcohol dehydrogenase (ethanol to acetaldehyde) (EC 1.1.1.1), encoded by ADH2 [YMR303C].
- acetaldehyde + H2O + NAD → acetate + H+ + NADH in the cytoplasm. acetaldehyde dehydrogenase (EC 1.2.1.3), encoded by HFD1 [G0VGL4_NAUCC] or ALD2 [G0VDN2_NAUCC] or ALD5 [G0VCK2_NAUCC] or ALD4 [YOR374W].
- 2-phospho-D-glyceric acid → pmet_r_0893_REV in the cytoplasm. phosphoglycerate mutase (reversible) (arm), encoded by YOR283W [G0VB23_NAUCC] or GPM1 [G0VGV0_NAUCC].
- 5.2411e-07 prot_G0VB23 + pmet_r_0893_REV → 3-phosphonato-D-glycerate(3-) in the cytoplasm. phosphoglycerate mutase (reversible) (No1), encoded by YOR283W [G0VB23_NAUCC].
- 3-phosphonato-D-glycerate(3-) → pmet_r_0893 in the cytoplasm. phosphoglycerate mutase (arm), encoded by YOR283W [G0VB23_NAUCC] or GPM1 [G0VGV0_NAUCC].
- pmet_r_0893 + 5.2411e-07 prot_G0VB23 → 2-phospho-D-glyceric acid in the cytoplasm. phosphoglycerate mutase (No1), encoded by YOR283W [G0VB23_NAUCC].
- 5.2411e-07 prot_G0VGV0 + pmet_r_0893 → 2-phospho-D-glyceric acid in the cytoplasm. phosphoglycerate mutase (No2), encoded by GPM1 [G0VGV0_NAUCC].
- 3-phosphonato-D-glycerate(3-) + ATP + 7.8468e-07 prot_G0VIH0 → 1,3-bisphospho-D-glycerate + ADP in the cytoplasm. phosphoglycerate kinase (reversible) (No1), encoded by NCAS0G03180 [G0VIH0_NAUCC].
- 1,3-bisphospho-D-glycerate + H+ + NADH → glyceraldehyde 3-phosphate + NAD + phosphate in the cytoplasm. glyceraldehyde-3-phosphate dehydrogenase (reversible) (EC 1.2.1.12), encoded by TDH3 [YGR192C] or TDH1 [YJL052W] or NCAS0F04110 [G0VHC2_NAUCC].
- glyceraldehyde 3-phosphate + NAD + phosphate → 1,3-bisphospho-D-glycerate + H+ + NADH in the cytoplasm. glyceraldehyde-3-phosphate dehydrogenase (EC 1.2.1.12), encoded by TDH3 [YGR192C] or TDH1 [YJL052W] or NCAS0F04110 [G0VHC2_NAUCC].
- 1,3-bisphospho-D-glycerate + 5.2411e-07 prot_G0VGV0 → 2,3-bisphospho-D-glyceric acid + H+ in the cytoplasm. diphosphoglyceromutase (No1), encoded by GPM1 [G0VGV0_NAUCC].
- 2,3-bisphospho-D-glyceric acid + H+ + 5.2411e-07 prot_G0VGV0 → 1,3-bisphospho-D-glycerate in the cytoplasm. diphosphoglyceromutase (reversible) (No1), encoded by GPM1 [G0VGV0_NAUCC].
- 1,3-bisphospho-D-glycerate + ADP + 2.8842e-07 prot_G0VIH0 → 3-phosphonato-D-glycerate(3-) + ATP in the cytoplasm. phosphoglycerate kinase (No1), encoded by NCAS0G03180 [G0VIH0_NAUCC].
- dihydroxyacetone phosphate + glyceraldehyde 3-phosphate + 0.13889 prot_G0VJC3 → D-fructose 1,6-bisphosphate in the cytoplasm. fructose-bisphosphate aldolase (reversible) (No1), encoded by FBA1 [G0VJC3_NAUCC].
- D-fructose 1,6-bisphosphate + H2O → D-fructose 6-phosphate + phosphate in the cytoplasm. fructose-bisphosphatase (EC 3.1.3.11), encoded by FBP1 [G0VKS4_NAUCC].
- ATP + D-fructose 6-phosphate + 7.7809e-07 prot_G0VGB3 → ADP + D-fructose 1,6-bisphosphate + H+ in the cytoplasm. phosphofructokinase (No1), encoded by PFK1 [G0VGB3_NAUCC].
- D-fructose 1,6-bisphosphate + 4.3066e-06 prot_G0VJC3 → dihydroxyacetone phosphate + glyceraldehyde 3-phosphate in the cytoplasm. fructose-bisphosphate aldolase (No1), encoded by FBA1 [G0VJC3_NAUCC].
- dihydroxyacetone phosphate + 5.5556e-07 prot_G0V834 → glyceraldehyde 3-phosphate in the cytoplasm. triose-phosphate isomerase (No1), encoded by TPI1 [G0V834_NAUCC].
- glyceraldehyde 3-phosphate + 1.6633e-08 prot_G0V834 → dihydroxyacetone phosphate in the cytoplasm. triose-phosphate isomerase (reversible) (No1), encoded by TPI1 [G0V834_NAUCC].
- D-glyceraldehyde + dihydroxyacetone phosphate + 0.13889 prot_G0VJC3 → D-fructose 1-phosphate in the cytoplasm. D-fructose 1-phosphate D-glyceraldehyde-3-phosphate-lyase (reversible) (No1), encoded by FBA1 [G0VJC3_NAUCC].
- D-fructose 1-phosphate + 4.5687e-05 prot_G0VJC3 → D-glyceraldehyde + dihydroxyacetone phosphate in the cytoplasm. D-fructose 1-phosphate D-glyceraldehyde-3-phosphate-lyase (No1), encoded by FBA1 [G0VJC3_NAUCC].
- D-erythrose 4-phosphate + dihydroxyacetone phosphate + 0.13889 prot_G0VJC3 → sedoheptulose 1,7-bisphosphate in the cytoplasm. sedoheptulose 1,7-bisphosphate D-glyceraldehyde-3-phosphate-lyase (reversible) (No1), encoded by FBA1 [G0VJC3_NAUCC].
- sedoheptulose 1,7-bisphosphate → phosphate + sedoheptulose 7-phosphate in the cytoplasm. sedoheptulose bisphosphatase (EC 3.1.3.37), encoded by SHB17 [G0VAE6_NAUCC].
- ATP + sedoheptulose 7-phosphate + 7.7809e-07 prot_G0VGB3 → ADP + H+ + sedoheptulose 1,7-bisphosphate in the cytoplasm. phosphofructokinase (s7p) (No1), encoded by PFK1 [G0VGB3_NAUCC].
- sedoheptulose 1,7-bisphosphate + 0.092593 prot_G0VJC3 → D-erythrose 4-phosphate + dihydroxyacetone phosphate in the cytoplasm. sedoheptulose 1,7-bisphosphate D-glyceraldehyde-3-phosphate-lyase (No1), encoded by FBA1 [G0VJC3_NAUCC].
- D-fructose 6-phosphate + 4.2735e-07 prot_G0VBH6 → D-glucose 6-phosphate in the cytoplasm. glucose-6-phosphate isomerase (reversible) (No1), encoded by PGI1 [G0VBH6_NAUCC].
- D-glucose 6-phosphate → D-glucose 1-phosphate in the cytoplasm. phosphoglucomutase (EC 5.4.2.2), encoded by PGM2 [YMR105C] or PGM1 [G0VGL0_NAUCC].
- D-glucose 1-phosphate → D-glucose 6-phosphate in the cytoplasm. phosphoglucomutase (reversible) (EC 5.4.2.2), encoded by PGM2 [YMR105C] or PGM1 [G0VGL0_NAUCC].
- D-glucose 6-phosphate + 2.7778e-07 prot_G0VBH6 → D-fructose 6-phosphate in the cytoplasm. glucose-6-phosphate isomerase (No1), encoded by PGI1 [G0VBH6_NAUCC].
- 5.2411e-07 prot_G0VGV0 + pmet_r_0893_REV → 3-phosphonato-D-glycerate(3-) in the cytoplasm. phosphoglycerate mutase (reversible) (No2), encoded by GPM1 [G0VGV0_NAUCC].
- H+ + NADH + phenylacetaldehyde + 8.0515e-06 prot_G0V924 → 2-phenylethanol + NAD in the cytoplasm. aldehyde dehydrogenase (2-phenylethanol, NAD) (No1), encoded by SFA1 [G0V924_NAUCC].
- formaldehyde + glutathione + NAD + 3.1458e-06 prot_G0V924 → H+ + NADH + S-formylglutathione in the cytoplasm. formaldehyde dehydrogenase (No1), encoded by SFA1 [G0V924_NAUCC].
- L-glycine [mitochondrion] + NAD [mitochondrion] + THF [mitochondrion] + 3.0899e-07 prot_G0V763 [cytoplasm] + 3.0899e-07 prot_G0V801 [cytoplasm] + 3.0899e-07 prot_G0VEH3 [cytoplasm] + 3.0899e-07 prot_G0VKJ3 [cytoplasm] → 5,10-methylenetetrahydrofolate [mitochondrion] + ammonium [mitochondrion] + CO2 [mitochondrion] + NADH [mitochondrion]. glycine cleavage system (No1), encoded by GCV3 [G0V763_NAUCC] and GCV1 [G0V801_NAUCC] and NCAS0J00500 [G0VKJ3_NAUCC] and GCV2 [G0VEH3_NAUCC].
- ATP + D-fructose + 4.9781e-06 prot_G0VF23 → ADP + D-fructose 6-phosphate + H+ in the cytoplasm. hexokinase (D-fructose:ATP) (No1), no gene assigned.
- ATP + D-glucose + 4.9781e-06 prot_G0VF23 → ADP + D-glucose 6-phosphate + H+ in the cytoplasm. hexokinase (D-glucose:ATP) (No1), no gene assigned.
- ATP + D-mannose + 4.9781e-06 prot_G0VF23 → ADP + D-mannose 6-phosphate + H+ in the cytoplasm. hexokinase (D-mannose:ATP) (No1), no gene assigned.
- CoA [mitochondrion] + NAD [mitochondrion] + pyruvate [mitochondrion] + 3.9739e-06 prot_G0VKJ3 [cytoplasm] + 3.9739e-06 prot_G0V725 [cytoplasm] + 3.9739e-06 prot_G0V9G1 [cytoplasm] + 3.9739e-06 prot_G0VIE2 [cytoplasm] + 3.9739e-06 prot_G0VIX5 [cytoplasm] → acetyl-CoA [mitochondrion] + CO2 [mitochondrion] + NADH [mitochondrion]. pyruvate dehydrogenase (No1), encoded by PDB1 [G0VIX5_NAUCC] and PDA1 [G0V9G1_NAUCC] and NCAS0J00500 [G0VKJ3_NAUCC] and PDX1 [G0V725_NAUCC] and LAT1 [G0VIE2_NAUCC].
- 5,10-methenyl-THF [mitochondrion] + H2O [mitochondrion] + 3.0899e-07 prot_G0V763 [cytoplasm] + 3.0899e-07 prot_G0V801 [cytoplasm] + 3.0899e-07 prot_G0VEH3 [cytoplasm] + 3.0899e-07 prot_G0VKJ3 [cytoplasm] → 5-formyltetrahydrofolic acid [mitochondrion] + H+ [mitochondrion]. tetrahydrofolate aminomethyltransferase (No1), encoded by GCV3 [G0V763_NAUCC] and GCV1 [G0V801_NAUCC] and NCAS0J00500 [G0VKJ3_NAUCC] and GCV2 [G0VEH3_NAUCC].
- alpha-D-ribose 1-phosphate(2-) → ribose-5-phosphate in the cytoplasm. phosphopentomutase (EC 5.4.2.2, 5.4.2.7), encoded by PGM1 [G0VGL0_NAUCC] or PGM2 [YMR105C] or PRM15 [G0VC24_NAUCC].
- ribose-5-phosphate → alpha-D-ribose 1-phosphate(2-) in the cytoplasm. phosphopentomutase (reversible) (EC 5.4.2.2, 5.4.2.7), encoded by PGM1 [G0VGL0_NAUCC] or PGM2 [YMR105C] or PRM15 [G0VC24_NAUCC].
- UDP-D-glucose → UDP-D-galactose in the cytoplasm. UDPglucose 4-epimerase (EC 5.1.3.2, 5.1.3.3), encoded by GAL10 [G0VFH1_NAUCC].
- UDP-D-galactose → UDP-D-glucose in the cytoplasm. UDPglucose 4-epimerase (reversible) (EC 5.1.3.2, 5.1.3.3), encoded by GAL10 [G0VFH1_NAUCC].
- H+ [mitochondrion] + L-glycine [mitochondrion] + lipoamide [mitochondrion] + 4.2801e-07 prot_G0V763 [cytoplasm] + 4.2801e-07 prot_G0V801 [cytoplasm] + 4.2801e-07 prot_G0VEH3 [cytoplasm] + 4.2801e-07 prot_G0VKJ3 [cytoplasm] → CO2 [mitochondrion] + S(8)-aminomethyldihydrolipoamide [mitochondrion]. glycine-cleavage complex (lipoamide) (No1), encoded by GCV3 [G0V763_NAUCC] and GCV1 [G0V801_NAUCC] and NCAS0J00500 [G0VKJ3_NAUCC] and GCV2 [G0VEH3_NAUCC].
- S(8)-aminomethyldihydrolipoamide [mitochondrion] + THF [mitochondrion] + 3.0899e-07 prot_G0V763 [cytoplasm] + 3.0899e-07 prot_G0V801 [cytoplasm] + 3.0899e-07 prot_G0VEH3 [cytoplasm] + 3.0899e-07 prot_G0VKJ3 [cytoplasm] → 5,10-methylenetetrahydrofolate [mitochondrion] + ammonium [mitochondrion] + dihydrolipoamide [mitochondrion]. glycine-cleavage system (lipoamide) (No1), encoded by GCV3 [G0V763_NAUCC] and GCV1 [G0V801_NAUCC] and NCAS0J00500 [G0VKJ3_NAUCC] and GCV2 [G0VEH3_NAUCC].
- dihydrolipoamide + NAD → pmet_r_0505 in the mitochondrion. glycine-cleavage complex (lipoamide) (arm), encoded by (GCV3 [G0V763_NAUCC] and GCV1 [G0V801_NAUCC] and NCAS0J00500 [G0VKJ3_NAUCC] and GCV2 [G0VEH3_NAUCC]) or (KGD2 [G0VBW9_NAUCC] and NCAS0J00500 [G0VKJ3_NAUCC] and KGD1 [G0V9W9_NAUCC]).
- 3.0899e-07 prot_G0V763 [cytoplasm] + 3.0899e-07 prot_G0V801 [cytoplasm] + 3.0899e-07 prot_G0VEH3 [cytoplasm] + 3.0899e-07 prot_G0VKJ3 [cytoplasm] + pmet_r_0505 [mitochondrion] → H+ [mitochondrion] + lipoamide [mitochondrion] + NADH [mitochondrion]. glycine-cleavage complex (lipoamide) (No1), encoded by GCV3 [G0V763_NAUCC] and GCV1 [G0V801_NAUCC] and NCAS0J00500 [G0VKJ3_NAUCC] and GCV2 [G0VEH3_NAUCC].
- 2-oxoglutarate [mitochondrion] + H+ [mitochondrion] + lipoamide [mitochondrion] + 4.2801e-07 prot_G0VKJ3 [cytoplasm] + 4.2801e-07 prot_G0V9W9 [cytoplasm] + 4.2801e-07 prot_G0VBW9 [cytoplasm] → CO2 [mitochondrion] + S(8)-succinyldihydrolipoamide [mitochondrion]. oxoglutarate dehydrogenase (lipoamide) (No1), encoded by KGD2 [G0VBW9_NAUCC] and NCAS0J00500 [G0VKJ3_NAUCC] and KGD1 [G0V9W9_NAUCC].
- CoA [mitochondrion] + S(8)-succinyldihydrolipoamide [mitochondrion] + 3.0899e-07 prot_G0VKJ3 [cytoplasm] + 3.0899e-07 prot_G0V9W9 [cytoplasm] + 3.0899e-07 prot_G0VBW9 [cytoplasm] → dihydrolipoamide [mitochondrion] + succinyl-CoA [mitochondrion]. oxoglutarate dehydrogenase (dihydrolipoamide S-succinyltransferase) (No1), encoded by KGD2 [G0VBW9_NAUCC] and NCAS0J00500 [G0VKJ3_NAUCC] and KGD1 [G0V9W9_NAUCC].
- 3.0899e-07 prot_G0VKJ3 [cytoplasm] + pmet_r_0505 [mitochondrion] + 3.0899e-07 prot_G0V9W9 [cytoplasm] + 3.0899e-07 prot_G0VBW9 [cytoplasm] → H+ [mitochondrion] + lipoamide [mitochondrion] + NADH [mitochondrion]. glycine-cleavage complex (lipoamide) (No2), encoded by KGD2 [G0VBW9_NAUCC] and NCAS0J00500 [G0VKJ3_NAUCC] and KGD1 [G0V9W9_NAUCC].
- H+ [mitochondrion] + L-glycine [mitochondrion] + lipoylprotein [mitochondrion] + 3.0899e-07 prot_G0V763 [cytoplasm] + 3.0899e-07 prot_G0V801 [cytoplasm] + 3.0899e-07 prot_G0VEH3 [cytoplasm] + 3.0899e-07 prot_G0VKJ3 [cytoplasm] → CO2 [mitochondrion] + S(8)-aminomethyldihydrolipoylprotein [mitochondrion]. glycine-cleavage complex (lipoylprotein) (No1), encoded by GCV3 [G0V763_NAUCC] and GCV1 [G0V801_NAUCC] and NCAS0J00500 [G0VKJ3_NAUCC] and GCV2 [G0VEH3_NAUCC].
- S(8)-aminomethyldihydrolipoylprotein [mitochondrion] + THF [mitochondrion] + 3.0899e-07 prot_G0V763 [cytoplasm] + 3.0899e-07 prot_G0V801 [cytoplasm] + 3.0899e-07 prot_G0VEH3 [cytoplasm] + 3.0899e-07 prot_G0VKJ3 [cytoplasm] → 5,10-methylenetetrahydrofolate [mitochondrion] + ammonium [mitochondrion] + dihydrolipoylprotein [mitochondrion]. glycine-cleavage complex (lipoylprotein) (No1), encoded by GCV3 [G0V763_NAUCC] and GCV1 [G0V801_NAUCC] and NCAS0J00500 [G0VKJ3_NAUCC] and GCV2 [G0VEH3_NAUCC].
- dihydrolipoylprotein [mitochondrion] + NAD [mitochondrion] + 3.0899e-07 prot_G0V763 [cytoplasm] + 3.0899e-07 prot_G0V801 [cytoplasm] + 3.0899e-07 prot_G0VEH3 [cytoplasm] + 3.0899e-07 prot_G0VKJ3 [cytoplasm] → H+ [mitochondrion] + lipoylprotein [mitochondrion] + NADH [mitochondrion]. glycine-cleavage complex (lipoylprotein) (No1), encoded by GCV3 [G0V763_NAUCC] and GCV1 [G0V801_NAUCC] and NCAS0J00500 [G0VKJ3_NAUCC] and GCV2 [G0VEH3_NAUCC].